Organism: Dioscorea rotundata
Source: DrotundataCyc enzyme list, placed on PMN pathways by enzyme name (computationally predicted pathway/genome database)

Reactions in order:
1. glycerone phosphate + NAD(P)H + H+ => sn-glycerol 3-phosphate + NAD(P)+ (EC 1.1.1.94)
   no enzyme is linked to this step in the database
2. an acyl-CoA + sn-glycerol 3-phosphate => a 2-lysophosphatidate + coenzyme A (EC 2.3.1.15)
   enzyme: acyl-CoA:sn-glycerol-3-phosphate 1-O-acyltransferase, encoded by DRNTG_31784, DRNTG_09799, DRNTG_11655, DRNTG_12662, DRNTG_13020, DRNTG_15235, DRNTG_25078, DRNTG_01551, DRNTG_28583, DRNTG_31420
3. an acyl-CoA + a 2-lysophosphatidate => a phosphatidate + coenzyme A (EC 2.3.1.51)
   enzyme: acyl-CoA:1-acyl-sn-glycerol-3-phosphate 2-O-acyltransferase, encoded by DRNTG_10153, DRNTG_24753, DRNTG_01650, DRNTG_25349, DRNTG_26608, DRNTG_30692
4. CTP + a phosphatidate + H+ => a CDP-diacylglycerol + diphosphate (EC 2.7.7.41)
   enzyme: CTP:phosphatidate cytidyltransferase, encoded by DRNTG_24285, DRNTG_17400, DRNTG_21319, DRNTG_22026

Genes (20): DRNTG_31784, DRNTG_09799, DRNTG_11655, DRNTG_12662, DRNTG_13020, DRNTG_15235, DRNTG_25078, DRNTG_01551, DRNTG_28583, DRNTG_31420, DRNTG_10153, DRNTG_24753, DRNTG_01650, DRNTG_25349, DRNTG_26608, DRNTG_30692, DRNTG_24285, DRNTG_17400, DRNTG_21319, DRNTG_22026

Pathway name: CDP-diacylglycerol biosynthesis I

Identifier: PWY-5667
Synonyms: CDP-diacylglycerol biosynthesis
Pathway class: CDP-diacylglycerol Biosynthesis
Part of: phosphatidylglycerol biosynthesis II (non-plastidic)
Linked pathways: glycerone phosphate -> glycolysis I (from glucose 6-phosphate); a CDP-diacylglycerol -> cardiolipin biosynthesis I -> phosphatidylserine and phosphatidylethanolamine biosynthesis I
Evidence in the reference record: experimental

Summary (from the reference record of this pathway):
Phospholipids are important membrane components. Most of the phospholipids belong to the category of phosphoglycerides. The simplest phosphoglycerides, which are known as phosphatidates, are composed of a glycerol molecule attached to two fatty acids and one phosphate group. The carboxyl group of each fatty acid is esterified to the hydroxyl groups on carbon-1 and carbon-2 of the glycerol molecule, while the phosphate group is attached to carbon-3 by an ester link. Phosphatidates are precursors for many phosphoglycerides found in animals, plants and yeast, including a phosphatidylinositol, a phosphatidylserine, a phosphatidylethanolamine, and a cardiolipin. As part of the synthesis of these phosphoglycerides, either the phosphatidate or the modifying compound need to be activated by CTP. In some cases, the modifying compound is activated, as in the case of choline and ethanolamine, which form CDP-choline and CDP-ethanolamine, respectively. However, in the case of other compounds, such as L-serine and myo-inositol, the phosphatidate is activated first, forming a CDP-diacylglycerol, which then reacts with the modifying compound to form the phosphoglyceride. In plants, this pathway is found in the cytosol. A variant pathway, CDP-diacylglycerol biosynthesis II operates in the plastid and provides the primary source of phosphatidyl glycerol in the plastids. More information can be found in superpathway of phospholipid biosynthesis II (plants).
